Organism: Mus musculus (translated from human by orthology)
Evidence: text mining, prediction, high-throughput screens or automatic expansion of pathway diagrams; not curated as such by hand

Text-mined or predicted regulation:
- Transcription factors without a cited paper, each regulates transcription of [this gene product]: Bcl3, Gtf2b, Tbp [ENCODE-proximal]; Ctcf [ENCODE-proximal, PAZAR, DoRothEA confidence D]; E2f4, Egr1, Ets1, Vdr [PAZAR, DoRothEA confidence D]; Elf1, Foxj2, Klf13, Six5, Srebf1 [ReMap, DoRothEA confidence D]; Nrf1, Sp2 [ENCODE-proximal, ReMap, DoRothEA confidence D]

Target: Rpl36
Identifier: P47964
Protein name: Large ribosomal subunit protein eL36